Peptidoglycan biosynthesis in Jeotgalicoccus saudimassiliensis

Class: Cell wall biogenesis. Proteins placed by automatic annotation (unreviewed entries).

Member: D-alanine--D-alanine ligase (EC 6.3.2.4). Genes: ddlA_1 (BN1048_00594, A0A078M4U6), ddlA_2 (BN1048_02148, A0A078MBL5)
  2 D-alanine + ATP = D-alanyl-D-alanine + ADP + phosphate + H(+) [RHEA:11224]
Member: UDP-N-acetylmuramate dehydrogenase (EC 1.3.1.98). Genes: murB (BN1048_00172, A0A078LV31)
  UDP-N-acetyl-alpha-D-muramate + NADP(+) = UDP-N-acetyl-3-O-(1-carboxyvinyl)-alpha-D-glucosamine + NADPH + H(+) [RHEA:12248]
Member: glutamate racemase (EC 5.1.1.3). Genes: murI (BN1048_01022, A0A078M7H7)
  L-glutamate = D-glutamate [RHEA:12813]
Member: UDP-N-acetylmuramoyl-L-alanine--D-glutamate ligase (EC 6.3.2.9). Genes: murD_1 (BN1048_00455, A0A078LZF9)
  UDP-N-acetyl-alpha-D-muramoyl-L-alanine + D-glutamate + ATP = UDP-N-acetyl-alpha-D-muramoyl-L-alanyl-D-glutamate + ADP + phosphate + H(+) [RHEA:16429]
Member: UDP-N-acetylmuramoyl-L-alanyl-D-glutamate--L-lysine ligase (EC 6.3.2.7). Genes: murE (BN1048_00340, A0A078LYU2)
  UDP-N-acetyl-alpha-D-muramoyl-L-alanyl-D-glutamate + L-lysine + ATP = UDP-N-acetyl-alpha-D-muramoyl-L-alanyl-gamma-D-glutamyl-L-lysine + ADP + phosphate + H(+) [RHEA:17969]
Member: UDP-N-acetylglucosamine 1-carboxyvinyltransferase (EC 2.5.1.7). Genes: murAA (BN1048_02046, A0A078M7B6), murA2 (BN1048_02024, A0A078MCX3)
  phosphoenolpyruvate + UDP-N-acetyl-alpha-D-glucosamine = UDP-N-acetyl-3-O-(1-carboxyvinyl)-alpha-D-glucosamine + phosphate [RHEA:18681]
Member: UDP-N-acetylmuramate--L-alanine ligase (EC 6.3.2.8). Genes: murC (BN1048_01130, A0A078M3R3)
  UDP-N-acetyl-alpha-D-muramate + L-alanine + ATP = UDP-N-acetyl-alpha-D-muramoyl-L-alanine + ADP + phosphate + H(+) [RHEA:23372]
Member: UDP-N-acetylmuramoyl-tripeptide--D-alanyl-D-alanine ligase (EC 6.3.2.10). Genes: murF (BN1048_02060, A0A078MD52)
  D-alanyl-D-alanine + UDP-N-acetyl-alpha-D-muramoyl-L-alanyl-gamma-D-glutamyl-meso-2,6-diaminopimelate + ATP = UDP-N-acetyl-alpha-D-muramoyl-L-alanyl-gamma-D-glutamyl-meso-2,6-diaminopimeloyl-D-alanyl-D-alanine + ADP + phosphate + H(+) [RHEA:28374]
Member: phospho-N-acetylmuramoyl-pentapeptide-transferase (EC 2.7.8.13). Genes: mraY (BN1048_00454, A0A078M207)
  UDP-N-acetyl-alpha-D-muramoyl-L-alanyl-gamma-D-glutamyl-meso-2,6-diaminopimeloyl-D-alanyl-D-alanine + di-trans,octa-cis-undecaprenyl phosphate = di-trans,octa-cis-undecaprenyl diphospho-N-acetyl-alpha-D-muramoyl-L-alanyl-D-glutamyl-meso-2,6-diaminopimeloyl-D-alanyl-D-alanine + UMP [RHEA:28386]
Member: undecaprenyldiphospho-muramoylpentapeptide beta-N-acetylglucosaminyltransferase (EC 2.4.1.227). Genes: murG (BN1048_00902, A0A078M267)
  di-trans,octa-cis-undecaprenyl diphospho-N-acetyl-alpha-D-muramoyl-L-alanyl-D-glutamyl-meso-2,6-diaminopimeloyl-D-alanyl-D-alanine + UDP-N-acetyl-alpha-D-glucosamine = di-trans,octa-cis-undecaprenyl diphospho-[N-acetyl-alpha-D-glucosaminyl-(1->4)]-N-acetyl-alpha-D-muramoyl-L-alanyl-D-glutamyl-meso-2,6-diaminopimeloyl-D-alanyl-D-alanine + UDP + H(+) [RHEA:31227]
Member: lipid II isoglutaminyl synthase (glutamine-hydrolyzing) (EC 6.3.5.13). Genes: murD_2 (BN1048_01825, A0A078M919)
  beta-D-GlcNAc-(1->4)-Mur2Ac(oyl-L-Ala-gamma-D-Glu-L-Lys-D-Ala-D-Ala)-di-trans,octa-cis-undecaprenyl diphosphate + L-glutamine + ATP + H2O = beta-D-GlcNAc-(1->4)-Mur2Ac(oyl-L-Ala-D-isoglutaminyl-L-Lys-D-Ala-D-Ala)-di-trans,octa-cis-undecaprenyl diphosphate + L-glutamate + ADP + phosphate + H(+) [RHEA:57928]
  beta-D-GlcNAc-(1->4)-Mur2Ac(oyl-L-Ala-gamma-D-Glu-L-Lys-D-Ala-D-Ala)-di-trans,octa-cis-undecaprenyl diphosphate + ATP = beta-D-GlcNAc-(1->4)-Mur2Ac(oyl-L-Ala-gamma-D-O-P-Glu-L-Lys-D-Ala-D-Ala)-di-trans,octa-cis-undecaprenyl diphosphate + ADP [RHEA:59488]
  beta-D-GlcNAc-(1->4)-Mur2Ac(oyl-L-Ala-gamma-D-O-P-Glu-L-Lys-D-Ala-D-Ala)-di-trans,octa-cis-undecaprenyl diphosphate + NH4(+) = beta-D-GlcNAc-(1->4)-Mur2Ac(oyl-L-Ala-D-isoglutaminyl-L-Lys-D-Ala-D-Ala)-di-trans,octa-cis-undecaprenyl diphosphate + phosphate + H(+) [RHEA:57932]
Other members. Genes: murJ (BN1048_00966, A0A078M531)
